Tetrahydrofolate biosynthesis I

Organism: Oryza glaberrima
Source: Plant Reactome R-OGL-1119265; GO: tetrahydrofolate biosynthetic process (GO:0046654)

Inferred computationally, by protein orthology, from the curated rice pathway; names of forms and residue numbers follow that pathway's proteins.

Parent pathway: Cofactor biosyntheses

Steps, following the curated links (steps without a link are placed after those that make their inputs):

1. dihydroneopterin aldolase
Inputs: dihydroneopterin
Outputs: glycolaldehyde + 6-hydroxymethyl-dihydropterin
Location: cytosol
Catalysed by: dihydroneopterin aldolase, dihydroneopterin aldolase activity (EC 4.1.2.25)
Where:
  dihydroneopterin = 7,8-dihydroneopterin
  dihydroneopterin aldolase = any of LOC127781316, LOC127784362
Next: step 2

2. 2-amino-4-hydroxy-6-hydroxymethyldihydropteridine pyrophosphokinase
Inputs: 6-hydroxymethyl-dihydropterin + ATP
Outputs: 2-amino-4-hydroxy-6-hydroxymethyl-7,8-dihydropteridine diphosphate + AMP
Location: cytosol
Catalysed by: 2-amino-4-hydroxy-6-hydroxymethyldihydropteridine diphosphokinase, 2-amino-4-hydroxy-6-hydroxymethyldihydropteridine diphosphokinase activity (EC 2.7.6.3)
Where:
  2-amino-4-hydroxy-6-hydroxymethyl-7,8-dihydropteridine diphosphate = (2-amino-4-hydroxy-7,8-dihydropteridin-6-yl)methyl trihydrogen diphosphate
  2-amino-4-hydroxy-6-hydroxymethyldihydropteridine diphosphokinase = any of ORGLA07G0172300, ORGLA11G0016100
Next: step 3

3. Dihydropteroate synthase
Inputs: ABENZ + 2-amino-4-hydroxy-6-hydroxymethyl-7,8-dihydropteridine diphosphate
Outputs: 7,8-dihydropteroate + PPi
Location: cytosol
Catalysed by: ORGLA07G0172300, dihydropteroate synthase activity (EC 2.5.1.15)
Where:
  ABENZ = 4-aminobenzoic acid
  7,8-dihydropteroate = 7,8-dihydropteroic acid

4. dihydrofolate reductase
Inputs: DHF + NADPH + H+
Outputs: NADP+ + THF
Location: cytosol
Catalysed by: dihydrofolate reductase, dihydrofolate reductase activity (EC 1.5.1.3)
Where:
  DHF = dihydrofolate(2-)
  THF = (6S)-5,6,7,8-tetrahydrofolate(2-)
  dihydrofolate reductase = any of ORGLA12G0101900, LOC127754870
Leads on, in another pathway, to: folylpolyglutamate synthetase (in Folate polyglutamylation I); tetrahydrofolate synthase (in Tetrahydrofolate biosynthesis II); Glycine hydroxymethyltransferase (in Glycine biosynthesis I); Glycine hydroxymethyltransferase II (in Folate polyglutamylation I)

5. phosphoribosylglycinamide formyltransferase
Inputs: 10-formyl-THF + PRGA
Outputs: N-Formyl-GAR + THF
Location: cytosol
Catalysed by: phosphoribosylglycinamide formyltransferase, phosphoribosylglycinamide formyltransferase activity (EC 2.1.2.2)
Where:
  10-formyl-THF = 10-formyltetrahydrofolate(2-)
  PRGA = N(1)-(5-phospho-beta-D-ribosyl)glycinamide(1-)
  N-Formyl-GAR = N(2)-formyl-N(1)-(5-phospho-beta-D-ribosyl)glycinamide(2-)
  phosphoribosylglycinamide formyltransferase = any of ORGLA05G0082200, LOC127781914

Participating genes (8): LOC127754870, LOC127781316, LOC127781914, LOC127784362, ORGLA05G0082200, ORGLA07G0172300, ORGLA11G0016100, ORGLA12G0101900